Pathway: Glycine, serine and threonine metabolism - Anaerostipes rhamnosivorans
KEGG pathway arf00260
Organism: Anaerostipes rhamnosivorans (Prokaryotes > Bacteria > Clostridia > Anaerostipes)
Derived from the reference map by orthology, which does not show that the pathway is active here.
Class: Metabolism > Amino acid metabolism

[Threonine biosynthesis, aspartate => homoserine => threonine (module M00018, partly present)]
1) L-Aspartate => 4-Phospho-L-aspartate. ATP + L-Aspartate <=> ADP + 4-Phospho-L-aspartate (R00480, EC 2.7.2.4). Catalysed by aspartate kinase: AR1Y2_3156.
2) 4-Phospho-L-aspartate => L-Aspartate 4-semialdehyde. L-Aspartate 4-semialdehyde + Orthophosphate + NADP+ <=> 4-Phospho-L-aspartate + NADPH + H+ (R02291, EC 1.2.1.11). Catalysed by aspartate-semialdehyde dehydrogenase: AR1Y2_2099.
3) L-Aspartate 4-semialdehyde <=> L-Homoserine. L-Homoserine + NAD+ <=> L-Aspartate 4-semialdehyde + NADH + H+ (R01773, EC 1.1.1.3). Catalysed by homoserine dehydrogenase: AR1Y2_0705, AR1Y2_3158. Alternatively: L-Homoserine + NADP+ <=> L-Aspartate 4-semialdehyde + NADPH + H+ (R01775, EC 1.1.1.3). Catalysed by homoserine dehydrogenase: AR1Y2_0705, AR1Y2_3158.
4) L-Homoserine => O-Phospho-L-homoserine. Reaction R01771. No gene is listed for this step.
5) O-Phospho-L-homoserine => L-Threonine. O-Phospho-L-homoserine + H2O <=> L-Threonine + Orthophosphate (R01466, EC 4.2.3.1). Catalysed by threonine synthase: AR1Y2_0902.

[Serine biosynthesis, glycerate-3P => serine (module M00020, partly present)]
1) 3-Phospho-D-glycerate <=> 3-Phosphonooxypyruvate. 3-Phospho-D-glycerate + NAD+ <=> 3-Phosphonooxypyruvate + NADH + H+ (R01513, EC 1.1.1.95). Catalysed by D-3-phosphoglycerate dehydrogenase / 2-oxoglutarate reductase: AR1Y2_0215, AR1Y2_0269, AR1Y2_0948, AR1Y2_2065, AR1Y2_2100, AR1Y2_2854.
2) 3-Phosphonooxypyruvate <=> O-Phospho-L-serine. O-Phospho-L-serine + 2-Oxoglutarate <=> 3-Phosphonooxypyruvate + L-Glutamate (R04173, EC 2.6.1.52). Catalysed by phosphoserine aminotransferase: AR1Y2_2101.
3) O-Phospho-L-serine => L-Serine. Reaction R00582. No gene is listed for this step.

[Further reactions]
- Glycine <=> L-Serine. 5,10-Methylenetetrahydrofolate + Glycine + H2O <=> Tetrahydrofolate + L-Serine (R00945, EC 2.1.2.1). Catalysed by glycine hydroxymethyltransferase: AR1Y2_1964.
- L-Serine => Pyruvate. L-Serine <=> Pyruvate + Ammonia (R00220, EC 4.3.1.17, 4.3.1.19). Catalysed by L-serine dehydratase: AR1Y2_0515, AR1Y2_0516; threonine dehydratase: AR1Y2_2320.
- Dihydrolipoylprotein => Lipoylprotein. Dihydrolipoylprotein + NAD+ <=> Lipoylprotein + NADH + H+ (R03815, EC 1.8.1.4). Catalysed by dihydrolipoyl dehydrogenase: AR1Y2_1812.
- L-Threonine => 2-Oxobutanoate. L-Threonine <=> 2-Oxobutanoate + Ammonia (R00996, EC 4.3.1.19). Catalysed by threonine dehydratase: AR1Y2_2320.
- L-Serine => Phosphatidylserine. CDP-diacylglycerol + L-Serine <=> CMP + Phosphatidylserine (R01800, EC 2.7.8.8). Catalysed by CDP-diacylglycerol---serine O-phosphatidyltransferase: AR1Y2_2559.
- L-Serine => L-Tryptophan. L-Serine + Indoleglycerol phosphate <=> L-Tryptophan + D-Glyceraldehyde 3-phosphate + H2O (R02722, EC 4.2.1.20). Catalysed by tryptophan synthase alpha chain: AR1Y2_2827, AR1Y2_3343; tryptophan synthase beta chain: AR1Y2_2828; tryptophan synthase beta chain: AR1Y2_1661.
- D-Glycerate => 2-Phospho-D-glycerate. D-Glycerate + ATP <=> 2-Phospho-D-glycerate + ADP (R08572, EC 2.7.1.165). Catalysed by glycerate 2-kinase: AR1Y2_0640, AR1Y2_0703.
- 2-Phospho-D-glycerate <=> 3-Phospho-D-glycerate (R01518, EC 5.4.2.12). Catalysed by 2,3-bisphosphoglycerate-independent phosphoglycerate mutase: AR1Y2_1339; 2,3-bisphosphoglycerate-independent phosphoglycerate mutase: AR1Y2_3157.
